RNA biosynthesis > transcriptional regulation > WRKY transcription factor activity > WRKY-regulatory transcriptional co-factor (VQ)
Panicum hallii, MapMan bin assignment (PLAZA 5.0)

Identifier: 15.5.22.2
Parent bin: RNA biosynthesis > transcriptional regulation > WRKY transcription factor activity

Genes assigned to this bin (7):
- Pahal.3G211300
- Pahal.5G160900
- Pahal.5G513000
- Pahal.9G136500
- Pahal.9G363900
- Pahal.9G369400
- Pahal.9G574001
